D-alanine biosynthesis in Flavobacterium sufflavum

Class: Amino-acid biosynthesis. Proteins placed by automatic annotation (unreviewed entries).

Sub-pathway: D-alanine from L-alanine
Step 1 of 1: alanine racemase (EC 5.1.1.1). Genes: EOD40_00445 (A0A437L2S9)
  L-alanine = D-alanine [RHEA:20249]
